Clusters of the STRING functional association network
Organism: Ruminococcus flavefaciens
Each line gives the genes, then the name.

SFW52706.1, SFW53685.1, guaA, fhs, upp, SFW11647.1, glyA, SFW14229.1, SFW14664.1, pyrE, SFW15195.1, SFW15870.1, thyX, SFW20665.1, SFW23097.1, SFW23733.1, SFW26965.1, SFW27218.1, SFW27230.1, SFW27448.1, SFW28759.1, deoD, purD, SFW30662.1, purN, purM, SFW30735.1, purC, purE, dapL, dapF, SFW33061.1, pyrG, SFW33087.1, SFW33097.1, SFW33106.1, SFW33115.1, purF, SFW33688.1, guaB, SFW37939.1, purA, folD, SFW43495.1, SFW43508.1, SFW43521.1, pyrD, pyrK, pyrR, pyrC, pyrF, carA, carB -> Mixed, incl. Ribonucleoside monophosphate biosynthetic process, and Nitrogen metabolism
SFW52706.1, SFW53685.1, guaA, fhs, SFW11647.1, glyA, SFW14229.1, pyrE, SFW15870.1, thyX, SFW20665.1, SFW23097.1, SFW23733.1, SFW27218.1, SFW27230.1, SFW27448.1, SFW28759.1, purD, SFW30662.1, purN, purM, SFW30735.1, purC, purE, dapL, dapF, SFW33061.1, pyrG, SFW33087.1, SFW33097.1, SFW33106.1, SFW33115.1, purF, guaB, SFW37939.1, purA, folD, pyrD, pyrK, pyrR, pyrC, pyrF, carA, carB -> Ribonucleoside monophosphate biosynthetic process, and Nitrogen metabolism
SFW53685.1, guaA, fhs, SFW11647.1, glyA, SFW15870.1, thyX, SFW20665.1, SFW23097.1, SFW23733.1, SFW28759.1, purD, SFW30662.1, purN, purM, SFW30735.1, purC, purE, purF, guaB, SFW37939.1, purA, folD -> Purine biosynthesis, and One-carbon metabolism
SFW53685.1, fhs, glyA, thyX, SFW28759.1, purD, SFW30662.1, purN, purM, SFW30735.1, purC, purE, purF, folD -> De novo IMP biosynthetic process, and One-carbon metabolism
SFW53685.1, SFW28759.1, purD, SFW30662.1, purN, purM, purC, purE -> De novo IMP biosynthetic process
guaA, SFW11647.1, SFW15870.1, SFW20665.1, guaB, purA -> Mixed, incl. GMP biosynthesis, and Adenylosuccinate synthetase
SFW52706.1, SFW14229.1, pyrE, SFW27218.1, SFW27230.1, SFW27448.1, dapL, dapF, SFW33061.1, pyrG, SFW33087.1, SFW33097.1, SFW33106.1, SFW33115.1, pyrD, pyrK, pyrR, pyrC, pyrF, carA, carB -> Pyrimidine biosynthesis, and Nitrogen metabolism
SFW14229.1, pyrE, SFW27218.1, SFW27230.1, SFW27448.1, SFW33087.1, SFW33097.1, SFW33106.1, SFW33115.1, pyrD, pyrK, pyrR, pyrC, pyrF, carA, carB -> De novo UMP biosynthetic process, and Glutamate biosynthetic process
SFW14229.1, pyrE, SFW27448.1, pyrD, pyrK, pyrR, pyrC, pyrF, carA, carB -> De novo UMP biosynthetic process
SFW14229.1, pyrE, pyrR, pyrC, pyrF -> De novo UMP biosynthetic process
SFW27218.1, SFW27230.1, SFW33087.1, SFW33097.1, SFW33106.1, SFW33115.1 -> Glutamate biosynthetic process, and Glutamine synthetase, beta-Grasp domain
rpmH, tuf, fusA, rpsG, smpB, rpmI, rplT, rpsU, efp, rpmB, tig, rplS, rplI, SFW16230.1, ispH, rpmG, nusG, rplK, rplA, prfB, rpsT, rplD, rplW, rplB, rpsS, rplV, rpsC, rplP, rpmC, rpsQ, rplN, rplE, rpsZ, rpsH, rpsE, rpmD, rplO, secY, SFW30342.1, rpsM, rpsK, rpsD, rplQ, tsf, rplU, rpmA, SFW33775.1, rpmF, rplM, SFW36744.1, rplL, rpmE, rpsF, rpsR -> Ribosome, and Translational elongation
SFW52706.1, dapL, dapF, SFW33061.1, pyrG -> Diaminopimelate metabolic process, and Peptidase family M20/M25/M40
upp, SFW14664.1, SFW15195.1, SFW26965.1, deoD, SFW33688.1 -> Pyrimidine nucleoside metabolic process, and UMP salvage
SFW14202.1, SFW20556.1, SFW33135.1, SFW34321.1, asnA -> Asparagine metabolic process
SFW50477.1, SFW10719.1, aroB, aroA, SFW10781.1, SFW11420.1, metAA, SFW12615.1, SFW13273.1, lysA, aroK, SFW13996.1, SFW14012.1, SFW14349.1, SFW14493.1, SFW15608.1, SFW21601.1, SFW24513.1, SFW27198.1, SFW27496.1, SFW27546.1, cysS, SFW29410.1, SFW29421.1, SFW32923.1, SFW32930.1, SFW32958.1, SFW34145.1, aroK-2, aroE, SFW39576.1, SFW40163.1, SFW40173.1, SFW40308.1, metK, SFW43817.1, SFW46285.1, SFW46297.1, dapB, dapA, SFW47826.1, trpE, SFW48821.1, trpB, trpA, trpD, trpC, SFW48881.1, aroC -> Phenylalanine, tyrosine and tryptophan biosynthesis, and Sulfur amino acid metabolic process
rpmH, tuf, fusA, rpsG, rpmI, rplT, rpsU, efp, rpmB, rplS, rplI, ispH, rpmG, rplK, rplA, rpsT, rplD, rplW, rplB, rpsS, rplV, rpsC, rplP, rpmC, rpsQ, rplN, rplE, rpsZ, rpsH, rpsE, rpmD, rplO, secY, SFW30342.1, rpsM, rpsK, rpsD, rplQ, tsf, rplU, rpmA, SFW33775.1, rpmF, rplM, SFW36744.1, rplL, rpmE, rpsF, rpsR -> Structural constituent of ribosome
SFW50477.1, SFW10719.1, SFW11420.1, metAA, SFW12615.1, SFW13273.1, lysA, SFW13996.1, SFW14012.1, SFW14349.1, SFW14493.1, SFW15608.1, SFW21601.1, SFW24513.1, SFW27198.1, SFW27496.1, cysS, SFW29410.1, SFW32923.1, SFW32930.1, SFW32958.1, SFW39576.1, SFW40163.1, SFW40173.1, SFW40308.1, metK, SFW46285.1, SFW46297.1, dapB, dapA, SFW47826.1 -> Sulfur amino acid metabolic process, and Diaminopimelate metabolic process
SFW50477.1, SFW10719.1, metAA, SFW14349.1, SFW21601.1, SFW24513.1, cysS, SFW29410.1, SFW32923.1, SFW32930.1, SFW32958.1, SFW40163.1, SFW40173.1, SFW40308.1, metK, SFW46285.1, SFW46297.1 -> Sulfur amino acid metabolic process
SFW50477.1, metAA, SFW24513.1, SFW29410.1, SFW32958.1, SFW40163.1, SFW40173.1, metK, SFW46285.1, SFW46297.1 -> Methionine metabolic process, and Transsulfuration
SFW29410.1, SFW32958.1, metK, SFW46285.1, SFW46297.1 -> S-methyltransferase activity, and Methylenetetrahydrofolate reductase
SFW10719.1, SFW14349.1, SFW21601.1, cysS, SFW32923.1, SFW32930.1, SFW40308.1 -> Cysteine biosynthetic process, and Cys/Met metabolism, pyridoxal phosphate-dependent enzyme
rpmH, rpsG, rpmI, rplT, rpsU, efp, rpmB, rplS, rplI, rpmG, rplK, rplA, rpsT, rplD, rplW, rplB, rpsS, rplV, rpsC, rplP, rpmC, rpsQ, rplN, rplE, rpsZ, rpsH, rpsE, rpmD, rplO, secY, SFW30342.1, rpsM, rpsK, rpsD, rplQ, rplU, rpmA, rpmF, rplM, rplL, rpmE, rpsF, rpsR -> Structural constituent of ribosome
lysA, SFW27198.1, SFW39576.1, dapB, dapA, SFW47826.1 -> Monobactam biosynthesis, and NADPH dehydrogenase (quinone) activity
rpsG, rpmI, rplT, rplS, rplI, rpmG, rplK, rplA, rplD, rplW, rplB, rpsS, rplV, rpsC, rplP, rpmC, rpsQ, rplN, rplE, rpsZ, rpsH, rpsE, rpmD, rplO, secY, SFW30342.1, rpsM, rpsK, rpsD, rplQ, rplU, rpmA, rpmF, rplM, rplL, rpsF, rpsR -> Structural constituent of ribosome
rpsG, rplD, rplW, rplB, rpsS, rplV, rpsC, rplP, rpmC, rpsQ, rplN, rplE, rpsZ, rpsH, rpsE, rpmD, rplO, secY, SFW30342.1, rpsM, rpsK, rpsD, rplQ, rplM -> Structural constituent of ribosome
aroB, aroA, SFW10781.1, aroK, SFW27546.1, SFW29421.1, SFW34145.1, aroK-2, aroE, SFW43817.1, trpE, SFW48821.1, trpB, trpA, trpD, trpC, SFW48881.1, aroC -> Aromatic amino acid family biosynthetic process
aroB, aroA, SFW10781.1, SFW29421.1, aroK-2, aroE -> Chorismate metabolic process
rpsG, rplD, rplW, rplB, rpsS, rplV, rplP, rpmC, rpsQ, rplN, rplE, rpsZ, rpsH, rplO, rpsD -> rRNA-binding
trpE, SFW48821.1, trpB, trpA, trpD, trpC, SFW48881.1 -> Tryptophan biosynthesis, and Oxo-acid-lyase activity
rplD, rplW, rpsS, rplV, rplP, rpmC, rplN, rpsH, rplO -> Mixed, incl. Large ribosomal subunit, and Nucleotide-binding alpha-beta plait domain superfamily
SFW51206.1, SFW51216.1, SFW51227.1, SFW51235.1, argD, argB, SFW51263.1, SFW51274.1, SFW51285.1, argJ, SFW51306.1, argC, SFW51328.1, argH, SFW51348.1, SFW51361.1, argG, SFW53473.1, proB, SFW53500.1, proA, SFW53517.1, proC -> Mixed, incl. Glutamine family amino acid biosynthetic process, and MafB19-like deaminase
SFW51206.1, SFW51216.1, SFW51227.1, SFW51235.1, argD, argB, SFW51263.1, SFW51274.1, SFW51285.1, argJ, SFW51306.1, argC, SFW51328.1, argH, SFW51348.1, SFW51361.1, argG -> Mixed, incl. Arginine biosynthesis, and Purine nucleoside metabolic process
SFW51227.1, argD, argB, SFW51263.1, SFW51274.1, SFW51285.1, argJ, SFW51306.1, argC, argH, argG -> Arginine biosynthesis, and Aspartate/ornithine carbamoyltransferase
SFW51227.1, argD, argB, argJ, argC -> Arginine biosynthesis
SFW53473.1, proB, SFW53500.1, proA, SFW53517.1, proC -> Proline biosynthesis, and Deoxycytidylate deaminase
dxs, pyrH, frr, SFW33506.1, SFW33513.1, dxr, SFW33526.1, rnz, ispG, hisZ, hisG, hisD, SFW33599.1, hisB, hisH, SFW33626.1, hisA, SFW33659.1, hisF, SFW33679.1, hisI, hisE, ispD, SFW38084.1, SFW45287.1, ispE, SFW45506.1, ispF -> Histidine biosynthetic process, and Isoprenoid metabolic process
hisZ, hisG, hisD, SFW33599.1, hisB, hisH, SFW33626.1, hisA, SFW33659.1, hisF, SFW33679.1, hisI, hisE -> Histidine biosynthesis, and Histidinol-phosphate transaminase activity
hisD, SFW33599.1, hisB, hisH, hisA, hisF, hisI -> Histidine biosynthetic process
dxs, pyrH, frr, SFW33506.1, SFW33513.1, dxr, SFW33526.1, rnz, ispG, ispD, ispE, SFW45506.1, ispF -> Isoprenoid metabolic process, and Peptidase M50
